MapMan bin: Protein biosynthesis > translation elongation > eEF2 mRNA-translocation factor activity > mRNA-translocation factor (eEF2)
Species: Arabidopsis thaliana
Database: MapMan bin assignment (MapMan store resource 532)
Identifier: 17.4.2.1
Parent bin: Protein biosynthesis > translation elongation > eEF2 mRNA-translocation factor activity

Genes assigned to this bin (2):
- LOS1 (Ribosomal protein S5/Elongation factor G/III/V family protein)
- AT3G12915 (Ribosomal protein S5/Elongation factor G/III/V family protein)
